Aminoacyl-tRNA biosynthesis - Sulfitobacter sp. SK012
KEGG pathway sulz00970
Organism: Sulfitobacter sp. SK012 (Prokaryotes > Bacteria > Alphaproteobacteria > Sulfitobacter)
Projected from a reference pathway through KEGG orthologs, so not all of it need apply to this organism.
Class: Genetic Information Processing > Translation

Reactions:
L-Tyrosine => L-Tyrosyl-tRNA(Tyr). ATP + L-Tyrosine + tRNA(Tyr) <=> AMP + Diphosphate + L-Tyrosyl-tRNA(Tyr) (R02918, EC 6.1.1.1). Catalysed by tyrosyl-tRNA synthetase: C1J03_09425.
L-Alanine => L-Alanyl-tRNA. ATP + L-Alanine + tRNA(Ala) <=> AMP + Diphosphate + L-Alanyl-tRNA (R03038, EC 6.1.1.7). Catalysed by alanyl-tRNA synthetase: C1J03_11645.
L-Arginine => L-Arginyl-tRNA(Arg). ATP + L-Arginine + tRNA(Arg) <=> AMP + Diphosphate + L-Arginyl-tRNA(Arg) (R03646, EC 6.1.1.19). Catalysed by arginyl-tRNA synthetase: C1J03_09330.
L-Asparaginyl-tRNA(Asn) => L-Aspartyl-tRNA(Asn). L-Asparaginyl-tRNA(Asn) + L-Glutamate + Orthophosphate + ADP <=> L-Aspartyl-tRNA(Asn) + L-Glutamine + ATP + H2O (R04212, EC 6.3.5.6). Catalysed by aspartyl-tRNA(Asn)/glutamyl-tRNA(Gln) amidotransferase subunit A: gatA (C1J03_16720), C1J03_01965; aspartyl-tRNA(Asn)/glutamyl-tRNA(Gln) amidotransferase subunit B: gatB (C1J03_08400); aspartyl-tRNA(Asn)/glutamyl-tRNA(Gln) amidotransferase subunit C: C1J03_16725.
L-Cysteine => L-Cysteinyl-tRNA(Cys). ATP + L-Cysteine + tRNA(Cys) <=> AMP + Diphosphate + L-Cysteinyl-tRNA(Cys) (R03650, EC 6.1.1.16). Catalysed by cysteinyl-tRNA synthetase: C1J03_09250.
Glutaminyl-tRNA => L-Glutamyl-tRNA(Gln). Glutaminyl-tRNA + L-Glutamate + Orthophosphate + ADP <=> L-Glutamyl-tRNA(Gln) + L-Glutamine + ATP + H2O (R03905, EC 6.3.5.7). Catalysed by aspartyl-tRNA(Asn)/glutamyl-tRNA(Gln) amidotransferase subunit A: gatA, C1J03_01965; aspartyl-tRNA(Asn)/glutamyl-tRNA(Gln) amidotransferase subunit B: gatB; aspartyl-tRNA(Asn)/glutamyl-tRNA(Gln) amidotransferase subunit C: C1J03_16725.
Glycine => Glycyl-tRNA(Gly). ATP + Glycine + tRNA(Gly) <=> AMP + Diphosphate + Glycyl-tRNA(Gly) (R03654, EC 6.1.1.14). Catalysed by glycyl-tRNA synthetase alpha chain: C1J03_15960; glycyl-tRNA synthetase beta chain: C1J03_15950.
L-Histidine => L-Histidyl-tRNA(His). ATP + L-Histidine + tRNA(His) <=> AMP + Diphosphate + L-Histidyl-tRNA(His) (R03655, EC 6.1.1.21). Catalysed by histidyl-tRNA synthetase: C1J03_18440.
L-Isoleucine => L-Isoleucyl-tRNA(Ile). ATP + L-Isoleucine + tRNA(Ile) <=> AMP + Diphosphate + L-Isoleucyl-tRNA(Ile) (R03656, EC 6.1.1.5). Catalysed by isoleucyl-tRNA synthetase: C1J03_06305.
L-Leucine => L-Leucyl-tRNA. ATP + L-Leucine + tRNA(Leu) <=> AMP + Diphosphate + L-Leucyl-tRNA (R03657, EC 6.1.1.4). Catalysed by leucyl-tRNA synthetase: C1J03_01905.
L-Lysine => L-Lysyl-tRNA. ATP + L-Lysine + tRNA(Lys) <=> AMP + Diphosphate + L-Lysyl-tRNA (R03658, EC 6.1.1.6). Catalysed by lysyl-tRNA synthetase, class I: C1J03_20055.
L-Methionine => L-Methionyl-tRNA. ATP + L-Methionine + tRNA(Met) <=> AMP + Diphosphate + L-Methionyl-tRNA (R03659, EC 6.1.1.10). Catalysed by methionyl-tRNA synthetase: C1J03_07595.
L-Methionyl-tRNA + 10-Formyltetrahydrofolate <=> Tetrahydrofolate + N-Formylmethionyl-tRNA (R03940, EC 2.1.2.9). Catalysed by methionyl-tRNA formyltransferase: C1J03_02770.
L-Phenylalanine => L-Phenylalanyl-tRNA(Phe). ATP + L-Phenylalanine + tRNA(Phe) <=> AMP + Diphosphate + L-Phenylalanyl-tRNA(Phe) (R03660, EC 6.1.1.20). Catalysed by phenylalanyl-tRNA synthetase alpha chain: C1J03_02290; phenylalanyl-tRNA synthetase beta chain: C1J03_02310.
L-Proline => L-Prolyl-tRNA(Pro). ATP + L-Proline + tRNA(Pro) <=> AMP + Diphosphate + L-Prolyl-tRNA(Pro) (R03661, EC 6.1.1.15). Catalysed by prolyl-tRNA synthetase: C1J03_16465.
L-Serine => L-Seryl-tRNA(Ser). ATP + L-Serine + tRNA(Ser) <=> AMP + Diphosphate + L-Seryl-tRNA(Ser) (R03662, EC 6.1.1.11). Catalysed by seryl-tRNA synthetase: C1J03_15310.
L-Threonine => L-Threonyl-tRNA(Thr). ATP + L-Threonine + tRNA(Thr) <=> AMP + Diphosphate + L-Threonyl-tRNA(Thr) (R03663, EC 6.1.1.3). Catalysed by threonyl-tRNA synthetase: C1J03_16290.
L-Tryptophan => L-Tryptophanyl-tRNA(Trp). ATP + L-Tryptophan + tRNA(Trp) <=> AMP + Diphosphate + L-Tryptophanyl-tRNA(Trp) (R03664, EC 6.1.1.2). Catalysed by tryptophanyl-tRNA synthetase: trpS (C1J03_20420).
L-Valine => L-Valyl-tRNA(Val). ATP + L-Valine + tRNA(Val) <=> AMP + Diphosphate + L-Valyl-tRNA(Val) (R03665, EC 6.1.1.9). Catalysed by valyl-tRNA synthetase: C1J03_07370.
L-Aspartate => L-Aspartyl-tRNA(Asp). tRNA(Asp) + L-Aspartate + ATP <=> L-Aspartyl-tRNA(Asp) + Diphosphate + AMP (R05577, EC 6.1.1.12). Catalysed by aspartyl-tRNA synthetase: C1J03_20480.
L-Glutamate => L-Glutamyl-tRNA(Glu). tRNA(Glu) + L-Glutamate + ATP <=> L-Glutamyl-tRNA(Glu) + Diphosphate + AMP (R05578, EC 6.1.1.17). Catalysed by glutamyl-tRNA synthetase: C1J03_09050, C1J03_20220.
L-Serine => L-Seryl-tRNA(Sec). ATP + L-Serine + tRNA(Sec) <=> AMP + Diphosphate + L-Seryl-tRNA(Sec) (R08218, EC 6.1.1.11). Catalysed by seryl-tRNA synthetase: C1J03_15310.

Other genes on the map:
C1J03_20725: tRNA-Ala [K14218]
C1J03_02190: tRNA-Ala [K14218]
C1J03_19965: tRNA-Arg [K14219]
C1J03_03520: tRNA-Arg [K14219]
C1J03_11540: tRNA-Arg [K14219]
C1J03_21805: tRNA-Arg [K14219]
C1J03_10330: tRNA-Asn [K14220]
C1J03_13395: tRNA-Asp [K14221]
C1J03_13550: tRNA-Asp [K14221]
C1J03_07295: tRNA-Cys [K14222]
C1J03_18585: tRNA-Gln [K14223]
C1J03_07790: tRNA-Glu [K14224]
C1J03_16840: tRNA-Gly [K14225]
C1J03_08190: tRNA-Gly [K14225]
C1J03_11690: tRNA-Gly [K14225]
C1J03_07970: tRNA-His [K14226]
C1J03_20730: tRNA-Ile [K14227]
C1J03_15835: tRNA-Leu [K14228]
C1J03_15165: tRNA-Leu [K14228]
C1J03_22625: tRNA-Leu [K14228]
C1J03_07435: tRNA-Leu [K14228]
C1J03_13145: tRNA-Leu [K14228]
C1J03_22405: tRNA-Lys [K14229]
C1J03_02505: tRNA-Met [K14230]
C1J03_10485: tRNA-Met [K14230]
C1J03_20705: tRNA-Met [K14230]
C1J03_17835: tRNA-Phe [K14231]
C1J03_09150: tRNA-Pro [K14232]
C1J03_09365: tRNA-Pro [K14232]
C1J03_05330: tRNA-Ser [K14233]
C1J03_10735: tRNA-Ser [K14233]
C1J03_11200: tRNA-Ser [K14233]
C1J03_11845: tRNA-Ser [K14233]
C1J03_14430: tRNA-Thr [K14234]
C1J03_19855: tRNA-Thr [K14234]
C1J03_03020: tRNA-Trp [K14235]
C1J03_13570: tRNA-Val [K14237]
C1J03_13585: tRNA-Val [K14237]
C1J03_20795: tRNA-Val [K14237]

Compounds on the reference map, across all species:
L-Glutamate; Glycine; L-Alanine; L-Lysine; L-Aspartate; L-Arginine; L-Glutamine; L-Serine; L-Methionine; L-Tryptophan; L-Phenylalanine; L-Tyrosine; L-Cysteine; Tetrahydrofolate; L-Leucine; L-Histidine; L-Proline; L-Asparagine; L-Valine; L-Threonine; 10-Formyltetrahydrofolate; L-Isoleucine; L-Alanyl-tRNA; O-Phospho-L-serine; L-Lysyl-tRNA; L-Leucyl-tRNA; L-Arginyl-tRNA(Arg); Glutaminyl-tRNA; Glycyl-tRNA(Gly); L-Methionyl-tRNA; L-Seryl-tRNA(Ser); L-Valyl-tRNA(Val); L-Prolyl-tRNA(Pro); L-Tyrosyl-tRNA(Tyr); L-Aspartyl-tRNA(Asp); L-Glutamyl-tRNA(Glu); L-Histidyl-tRNA(His); L-Threonyl-tRNA(Thr); L-Cysteinyl-tRNA(Cys); L-Isoleucyl-tRNA(Ile); N-Formylmethionyl-tRNA; L-Asparaginyl-tRNA(Asn); L-Phenylalanyl-tRNA(Phe); L-Tryptophanyl-tRNA(Trp); L-Glutamyl-tRNA(Gln); L-Aspartyl-tRNA(Asn); L-Seryl-tRNA(Sec); L-Selenocysteinyl-tRNA(Sec); L-Pyrrolysine; O-Phosphoseryl-tRNA(Sec); O-Phosphoseryl-tRNA(Cys); L-Pyrrolysyl-tRNA(Pyl)

Related pathways:
Alanine, aspartate and glutamate metabolism; Glycine, serine and threonine metabolism; Cysteine and methionine metabolism; Valine, leucine and isoleucine biosynthesis; Lysine biosynthesis; Arginine and proline metabolism; Histidine metabolism; Tryptophan metabolism; Phenylalanine, tyrosine and tryptophan biosynthesis
